EMBL GEMs Arenimonas composti TR7 09 DSM 18010: 4 hydroxyphenylacetate catabolism
Organism: Arenimonas composti TR7 09 DSM 18010
7 reactions and 2 genes.
The model file names no subsystems; reactions are grouped by the subsystem or pathway that their identifiers have in BiGG, VMH, KEGG or MetaCyc, so a group may be only a fragment of its pathway.

1. 4 hydroxyphenylacetate 3 monooxygenase nadh (HPA3MO), EC 1.14.14.9
   H+ + NADH + O2 + 4-Hydroxyphenylacetate => H2O + NAD+ + 3-4-Dihydroxyphenylacetate  (cytosol)

2. 3 4 dihydroxyphenylacetate 2 3 dioxygenase (DHPDO), EC 1.13.11.15
   O2 + 3-4-Dihydroxyphenylacetate => H+ + 2-Hydroxy-5-carboxymethylmuconate-Semialdehyde  (cytosol)

3. 4 carboxy 2 hydroxymuconate 6 semialdehyde dehydrogenase (CMCMSAD), EC 1.2.1.60
   H2O + NAD+ + 2-Hydroxy-5-carboxymethylmuconate-Semialdehyde => 2 H+ + NADH + 5-Carboxymethyl-2-hydroxymuconate  (cytosol)
   Genes: WP_051239365.1

4. 5 carboxymethyl 2 hydroxymuconate delta isomerase (CMHMI), EC 5.3.3.10
   5-Carboxymethyl-2-hydroxymuconate => 5-Carboxy-2-oxohept-3-enedioate  (cytosol)

5. 5 carboxy 2 oxohept 3 enedioate decarboxylation (OPTCCL)
   H+ + 5-Carboxy-2-oxohept-3-enedioate => CO2 + 2-Hydroxyhepta-2-4-dienedioate  (cytosol)
   Genes: WP_026816914.1

6. 2hh24dd hydratase (2HH24DDH)
   H2O + 2-Hydroxyhepta-2-4-dienedioate => 4-Hydroxy-2-ketopimelate  (cytosol)

7. 4h2kpi Lyase (4H2KPILY), EC 4.1.2.52
   4-Hydroxy-2-ketopimelate => Pyruvate + Succinic semialdehyde  (cytosol)

Genes: WP_051239365.1, WP_026816914.1